Organism: Marchantia polymorpha
Source: MapMan bin assignment (PLAZA 5.0)

Genes assigned to this bin (1):
- Mapoly0162s0006

MapMan bin: Polyamine metabolism > putrescine biosynthesis > plastidial/nuclear pathway > arginine decarboxylase
Identifier: 8.1.1.1
Parent bin: Polyamine metabolism > putrescine biosynthesis > plastidial/nuclear pathway
